Organism: Rattus norvegicus (translated from human by orthology)
Evidence: text mining, prediction, high-throughput screens or automatic expansion of pathway diagrams; not curated as such by hand

Text-mined or predicted regulation:
1. Phosphorylation at Ser661 by A0A8I6AVK6 [PhosphoNetworks]

Target: XP+001074649
Identifier: XP_001074649